# Pertussis - Polynucleobacter tropicus
KEGG pathway ptrp05133
Organism: Polynucleobacter tropicus (Prokaryotes > Bacteria > Betaproteobacteria > Polynucleobacter)
Derived from the reference map by orthology, which does not show that the pathway is active here.
Class: Human Diseases > Infectious disease: bacterial

## Genes
DCO17_09030: DNA-binding response regulator [K07690]
DCO17_01330: type I secretion protein TolC [K12340]
